A KEGG organism pathway
Organism: Solanum tuberosum (potato) (Eukaryotes > Plants > Eudicots > Nightshade family)
The steps and any description are KEGG's general ones. This genome's genes are matched to them by orthology.

## Reactions
Long-chain aldehyde => Alkane. Long-chain aldehyde <=> Alkane + CO (R09466, EC 4.1.99.5). Catalysed by aldehyde decarbonylase: 102599945, 102579333, 102579884, 102595750, 102579007, 102593084, 102599091.
Hexadecanoic acid => 16-Hydroxypalmitate. Hexadecanoic acid + [Reduced NADPH---hemoprotein reductase] + Oxygen <=> 16-Hydroxypalmitate + [Oxidized NADPH---hemoprotein reductase] + H2O (R09451, EC 1.14.14.80, 1.14.-.-). Catalysed by fatty acid omega-hydroxylase: 102599533; long-chain fatty acid omega-monooxygenase: 102579959.
Feruloyl-CoA + 16-Hydroxypalmitate => 16-Feruloyloxypalmitate. Feruloyl-CoA + 16-Hydroxypalmitate <=> CoA + 16-Feruloyloxypalmitate (R09106, EC 2.3.1.188). Catalysed by omega-hydroxypalmitate O-feruloyl transferase: 102577559, 102599397.
16-Hydroxypalmitate <=> 16-Oxopalmitate (R09448, EC 1.1.-.-). Catalysed by fatty acid omega-hydroxy dehydrogenase: 102587321, 102588108.
16-Hydroxypalmitate => 10,16-Dihydroxyhexadecanoic acid. 16-Hydroxypalmitate + NADPH + Oxygen + H+ <=> 10,16-Dihydroxyhexadecanoic acid + NADP+ + H2O (R09460, EC 1.14.-.-). Catalysed by cytochrome P450 family 77 subfamily A: CYP77A20 (102604467), CYP77A19 (102605728), 102590099.
(9Z)-Octadecenoic acid => 18-Hydroxyoleate. (9Z)-Octadecenoic acid + [Reduced NADPH---hemoprotein reductase] + Oxygen <=> 18-Hydroxyoleate + [Oxidized NADPH---hemoprotein reductase] + H2O (R09452, EC 1.14.14.80). Catalysed by long-chain fatty acid omega-monooxygenase: 102577568, 102578777; long-chain fatty acid omega-monooxygenase: 102579959.
18-Hydroxyoleate <=> 18-Oxooleate (R09455, EC 1.1.-.-). Catalysed by fatty acid omega-hydroxy dehydrogenase: 102587321, 102588108.
18-Hydroxyoleate => 9,10-Epoxy-18-hydroxystearate. 18-Hydroxyoleate + Lipid hydroperoxide <=> 9,10-Epoxy-18-hydroxystearate + Alcohol (R09463, EC 1.11.2.3). Catalysed by peroxygenase: 102602601, 102596856, 102580532, 102602267, 102606221, 102597495.
Docosanoic acid => 22-Hydroxydocosanoate. Docosanoic acid + NADPH + Oxygen + H+ <=> 22-Hydroxydocosanoate + NADP+ + H2O (R09454, EC 1.14.-.-). Catalysed by fatty acid omega-hydroxylase: 102600176.
22-Hydroxydocosanoate <=> 22-Oxodocosanoate (R09456, EC 1.1.-.-). Catalysed by fatty acid omega-hydroxy dehydrogenase: 102587321, 102588108.
(9Z)-Octadecenoic acid => 9,10-Epoxystearate. (9Z)-Octadecenoic acid + Lipid hydroperoxide <=> 9,10-Epoxystearate + Alcohol (R09462, EC 1.11.2.3). Catalysed by peroxygenase: 102602601, 102596856, 102580532, 102602267, 102606221, 102597495.
9,10-Epoxystearate => 9,10-Epoxy-18-hydroxystearate. 9,10-Epoxystearate + NADPH + Oxygen + H+ <=> 9,10-Epoxy-18-hydroxystearate + NADP+ + H2O (R09453, EC 1.14.-.-). Catalysed by fatty acid omega-hydroxylase: 102582727, 102594857, 102587068.
Long-chain acyl-CoA <=> Wax ester (R09474, EC 2.3.1.20). Catalysed by diacylglycerol/phytol O-acyltransferase: 102580179, 102586418.
Long-chain acyl-CoA => Long-chain alcohol. Long-chain acyl-CoA + 2 NADPH + 2 H+ <=> Long-chain alcohol + 2 NADP+ + CoA (R10104, EC 1.2.1.84). Catalysed by alcohol-forming fatty acyl-CoA reductase: 102602061, 102580624, 102581314, 102584272, 102601049, 102583956, 102592738, 102591729, 102591404, 102593077, 107060277, 102582372, 102581089, 102603161, 102602162, 102583580, 102597036.

This pathway is Cutin, suberine and wax biosynthesis - Solanum tuberosum (potato).
KEGG pathway sot00073
Class: Metabolism > Lipid metabolism
